Glutamate metabolism in Helicobacter saguini MIT 97 6194
Subsystem of EMBL GEMs Helicobacter saguini MIT 97 6194, a genome-scale metabolic model of Helicobacter saguini MIT 97 6194. It holds 5 reactions and 6 genes.
The model file names no subsystems; reactions are grouped by the subsystem or pathway that their identifiers have in BiGG, VMH, KEGG or MetaCyc, so a group may be only a fragment of its pathway.

reaction | equation | compartment | EC | gene rule | PMID
GLNS: Glutamine synthetase | ATP + L-Glutamate + Ammonium => ADP + L-Glutamine + H+ + Phosphate | cytosol | 6.3.1.2 | WP_052062592.1 | -
GLUN: Glutaminase | L-Glutamine + H2O => L-Glutamate + Ammonium | cytosol | 6.3.5.5 | WP_081948284.1 | -
GLUDC: Glutamate Decarboxylase | L-Glutamate + H+ => 4-Aminobutanoate + CO2 | cytosol | 4.1.1.15 | WP_034571830.1 | -
GLUDy: Glutamate dehydrogenase (NADP) | L-Glutamate + H2O + NADP+ <=> 2-Oxoglutarate + H+ + NADPH + Ammonium | cytosol | 1.4.1.4 | WP_081948311.1 | -
GLUSy: Glutamate synthase (NADPH) | 2-Oxoglutarate + L-Glutamine + H+ + NADPH => 2 L-Glutamate + NADP+ | cytosol | 1.4.1.13 | WP_034573871.1 and WP_064773710.1 | -

Genes: WP_052062592.1, WP_034571830.1, WP_081948311.1, WP_081948284.1, WP_034573871.1, WP_064773710.1